Molybdopterin biosynthesis in Chimaeribacter arupi DSM 115072

Genome GCF_030582835.1 (Gammaproteobacteria); 11 of 12 orthologous groups present.

- ModA, ABC-type molybdate transport system, periplasmic component (COG0725): P0E69_RS13990 (WP_072926172.1, 270 aa)
- ModB, ABC-type molybdate transport system, permease component (COG4149): P0E69_RS13985 (WP_072926170.1, 229 aa)
- ModC, ABC-type molybdate transport system, ATPase component (COG4148): P0E69_RS13980 (WP_072926168.1, 352 aa)
- MoaA, GTP 3',8-cyclase MoaA (COG2896; EC 4.1.99.22): P0E69_RS13900 (WP_072926871.1, 328 aa)
  GTP + AH2 + S-adenosyl-L-methionine = (8S)-3',8-cyclo-7,8-dihydroguanosine 5'-triphosphate + 5'-deoxyadenosine + L-methionine + A + H(+)
- MoaE, Molybdopterin synthase catalytic subunit MoaE (COG0314; EC 2.8.1.12): P0E69_RS13880 (WP_101835097.1, 151 aa)
  2 [molybdopterin-synthase sulfur-carrier protein]-C-terminal-Gly-aminoethanethioate + cyclic pyranopterin phosphate + H2O = molybdopterin + 2 [molybdopterin-synthase sulfur-carrier protein]-C-terminal Gly-Gly + 2 H(+)
- MoaD, Molybdopterin synthase sulfur carrier subunit MoaD (COG1977; EC 2.8.1.12): P0E69_RS13885 (WP_072926138.1, 81 aa)
  2 [molybdopterin-synthase sulfur-carrier protein]-C-terminal-Gly-aminoethanethioate + cyclic pyranopterin phosphate + H2O = molybdopterin + 2 [molybdopterin-synthase sulfur-carrier protein]-C-terminal Gly-Gly + 2 H(+)
- MobA, Molybdopterin-guanine dinucleotide biosynthesis protein A (COG0746; EC 2.7.7.77): P0E69_RS19730 (WP_101829159.1, 193 aa)
  Mo-molybdopterin + GTP + H(+) = Mo-molybdopterin guanine dinucleotide + diphosphate
- MobB, Molybdopterin-guanine dinucleotide biosynthesis adapter protein (COG1763): P0E69_RS19735 (WP_304482530.1, 170 aa)
- ThiF, Molybdopterin biosynthesis adenylyltransferase (COG0476; EC 2.7.7.80): P0E69_RS13350 (WP_101829388.1, 252 aa), P0E69_RS18445 (WP_304482448.1, 253 aa)
  [molybdopterin-synthase sulfur-carrier protein]-C-terminal Gly-Gly + ATP + H(+) = [molybdopterin-synthase sulfur-carrier protein]-C-terminal Gly-Gly-AMP + diphosphate
- MoeA, Molybdopterin Mo-transferase (COG0303; EC 2.10.1.1): P0E69_RS13345 (WP_072925946.1, 416 aa)
  adenylyl-molybdopterin + molybdate = Mo-molybdopterin + AMP + H(+)
- MoaB, Molybdopterin adenylyltransferase MoaB/MogA (COG0521; EC 2.7.7.75): P0E69_RS13895 (WP_304482255.1, 181 aa), P0E69_RS17035 (WP_072928669.1, 195 aa)
  molybdopterin + ATP + H(+) = adenylyl-molybdopterin + diphosphate
Not found in this genome: MoaC (COG0315)
